Pathway: Degradation of flavonoids - Sinorhizobium kummerowiae
KEGG pathway skm00946
Organism: Sinorhizobium kummerowiae (Prokaryotes > Bacteria > Alphaproteobacteria > Sinorhizobium)
Projected from a reference pathway through KEGG orthologs, so not all of it need apply to this organism.
Class: Metabolism > Biosynthesis of other secondary metabolites

[Reactions]
- Daidzin => Daidzein. Daidzin + H2O <=> Daidzein + beta-D-Glucose (R13051, EC 3.2.1.21). Catalysed by beta-glucosidase: PZL22_003207.
- Genistin => Genistein. Genistin + H2O <=> Genistein + beta-D-Glucose (R13052, EC 3.2.1.21). Catalysed by beta-glucosidase: PZL22_003207.
- Isoquercitrin => Quercetin. Isoquercitrin + H2O <=> Quercetin + beta-D-Glucose (R13065, EC 3.2.1.21). Catalysed by beta-glucosidase: PZL22_003207.
- Naringenin 7-O-beta-D-glucoside => Naringenin. Naringenin 7-O-beta-D-glucoside + H2O <=> Naringenin + beta-D-Glucose (R13081, EC 3.2.1.21). Catalysed by beta-glucosidase: PZL22_003207.
